Organism: Mycobacterium florentinum. Proteins placed by automatic annotation (unreviewed entries).

Member: glucosamine-1-phosphate N-acetyltransferase (EC 2.3.1.157); UDP-N-acetylglucosamine diphosphorylase (EC 2.7.7.23). Genes: glmU (AWC05_08630, A0A1X1UKM6)
  alpha-D-glucosamine 1-phosphate + acetyl-CoA = N-acetyl-alpha-D-glucosamine 1-phosphate + CoA + H(+) [RHEA:13725]
  N-acetyl-alpha-D-glucosamine 1-phosphate + UTP + H(+) = UDP-N-acetyl-alpha-D-glucosamine + diphosphate [RHEA:13509]

Pathway: LPS lipid A biosynthesis (bacterial outer membrane biogenesis) in Mycobacterium florentinum.
